Protein homeostasis > ubiquitin-proteasome system > ubiquitin-fold protein conjugation > SUMO conjugation (sumoylation) > SUMO activating E1 heterodimer
Aegilops tauschii, MapMan bin assignment (PLAZA 5.0)

Identifier: 19.2.2.2.2
Parent bin: Protein homeostasis > ubiquitin-proteasome system > ubiquitin-fold protein conjugation > SUMO conjugation (sumoylation)
Child terms with annotated genes: Protein homeostasis > ubiquitin-proteasome system > ubiquitin-fold protein conjugation > SUMO conjugation (sumoylation) > SUMO activating E1 heterodimer > small component SAE1 (2); Protein homeostasis > ubiquitin-proteasome system > ubiquitin-fold protein conjugation > SUMO conjugation (sumoylation) > SUMO activating E1 heterodimer > large component SAE2 (1)

Protein homeostasis > ubiquitin-proteasome system > ubiquitin-fold protein conjugation > SUMO conjugation (sumoylation) > SUMO activating E1 heterodimer > small component SAE1 (2):
- AET7Gv20916700
- AET3Gv20195000

Protein homeostasis > ubiquitin-proteasome system > ubiquitin-fold protein conjugation > SUMO conjugation (sumoylation) > SUMO activating E1 heterodimer > large component SAE2 (1):
- AET2Gv20390100
